A KEGG organism pathway
Organism: Mesotoga infera (Prokaryotes > Bacteria > Thermotogota > Mesotoga)
Projected from a reference pathway through KEGG orthologs, so not all of it need apply to this organism.

Reactions:
L-Aspartate => 4-Phospho-L-aspartate. ATP + L-Aspartate <=> ADP + 4-Phospho-L-aspartate (R00480, EC 2.7.2.4). Catalysed by aspartate kinase: ask (MESINF_0044).
Pyruvate + L-Aspartate 4-semialdehyde => (2S,4S)-4-Hydroxy-2,3,4,5-tetrahydrodipicolinate. L-Aspartate 4-semialdehyde + Pyruvate <=> (2S,4S)-4-Hydroxy-2,3,4,5-tetrahydrodipicolinate + H2O (R10147, EC 4.3.3.7). Catalysed by 4-hydroxy-tetrahydrodipicolinate synthase: dapA (MESINF_0041), dapA (MESINF_0975).
(2S,4S)-4-Hydroxy-2,3,4,5-tetrahydrodipicolinate => 2,3,4,5-Tetrahydrodipicolinate. 2,3,4,5-Tetrahydrodipicolinate + NAD+ + H2O <=> (2S,4S)-4-Hydroxy-2,3,4,5-tetrahydrodipicolinate + NADH + H+ (R04198, EC 1.17.1.8). Catalysed by 4-hydroxy-tetrahydrodipicolinate reductase: dapB (MESINF_0042).
(2S,4S)-4-Hydroxy-2,3,4,5-tetrahydrodipicolinate => 2,3,4,5-Tetrahydrodipicolinate. 2,3,4,5-Tetrahydrodipicolinate + NADP+ + H2O <=> (2S,4S)-4-Hydroxy-2,3,4,5-tetrahydrodipicolinate + NADPH + H+ (R04199, EC 1.17.1.8). Catalysed by 4-hydroxy-tetrahydrodipicolinate reductase: dapB.

Other genes on the map:
asd (MESINF_0039): Aspartate-semialdehyde dehydrogenase [K00133; EC 1.2.1.11]

Name of this pathway: Monobactam biosynthesis - Mesotoga infera
KEGG pathway minf00261
Class: Metabolism > Biosynthesis of other secondary metabolites

Monobactams are beta-lactam antibiotics containing a monocyclic beta-lactam nucleus, which is structurally different from penicillin and cephalosporin core structures with another fused ring. This diagram shows biosynthesis of nocardicin A, a naturally occurring monobactam, via the pentapeptide formed by condensation of L-4-hydroxyphenylglycine (L-pHPG), L-arginine and L-serine. Other naturally occurring monobactams are also shown but the biosynthetic pathway is not yet fully characterized. Sulfazecin and other 3-aminomonobactamic acid derivatives are derived from serine or threonine, and tabtoxinine-beta-lactam is a phytotoxin. Aztreonam, a synthetic monobactam originally isolated as SQ 26,180 from Chromobacterium violaceum, is the first clinically used monobactam.
